Purine biosynthesis in Heliomicrobium modesticaldum Ice1 ATCC 51547

Genome GCF_000019165.1 (Clostridia); 15 of 20 orthologous groups present.

- PurF, Glutamine phosphoribosylpyrophosphate amidotransferase (COG0034; EC 2.4.2.14): HM1_RS14125 (WP_012284081.1, 481 aa)
- PurD, Phosphoribosylamine-glycine ligase (COG0151; EC 6.3.4.13): HM1_RS14105 (WP_041314082.1, 431 aa)
- PurN, Folate-dependent phosphoribosylglycinamide formyltransferase (COG0299; EC 2.1.2.2): HM1_RS14115 (WP_012284079.1, 201 aa)
- PurL1, Phosphoribosylformylglycinamidine (FGAM) synthase, synthetase domain (COG0046; EC 6.3.5.3): HM1_RS11930 (WP_012283637.1, 1272 aa)
- PurL2, Phosphoribosylformylglycinamidine (FGAM) synthase, glutamine amidotransferase domain (COG0047; EC 6.3.5.3): HM1_RS11930 (WP_012283637.1, 1272 aa)
- PurS, Phosphoribosylformylglycinamidine (FGAM) synthase, PurS subunit (COG1828; EC 6.3.5.3): HM1_RS14130 (WP_012284082.1, 112 aa)
- PurM, Phosphoribosylaminoimidazole (AIR) synthetase (COG0150; EC 6.3.3.1): HM1_RS14120 (WP_012284080.1, 366 aa)
- PurE, Phosphoribosylcarboxyaminoimidazole (NCAIR) mutase (COG0041; EC 5.4.99.18): HM1_RS14145 (WP_012284086.1, 171 aa)
- PurC, Phosphoribosylaminoimidazole-succinocarboxamide (SAICAR) synthase (COG0152; EC 6.3.2.6): HM1_RS14135 (WP_041315691.1, 238 aa)
- PurB, Adenylosuccinate lyase (COG0015; EC 4.3.2.2): HM1_RS14140 (WP_012284084.1, 430 aa)
- PurH, Phosphoribosylaminoimidazolecarboxamide formyltransferase (AICAR transformylase) (COG0138; EC 2.1.2.3): HM1_RS14110 (WP_012284078.1, 527 aa)
- PurA, Adenylosuccinate synthase (COG0104; EC 6.3.4.4): HM1_RS04530 (WP_012282117.1, 427 aa)
- GuaB, IMP dehydrogenase/GMP reductase (COG0516; EC 1.1.1.205): HM1_RS11025 (WP_012283455.1, 485 aa)
- GuaA1, GMP synthase, glutamine amidotransferase domain (COG0518; EC 6.3.5.2): HM1_RS00250 (WP_012281231.1, 513 aa)
- GuaA2, GMP synthase, PP-ATPase domain/subunit (COG0519; EC 6.3.5.2): HM1_RS00250 (WP_012281231.1, 513 aa)
Not found in this genome: PurT (COG0027), PurU (COG0788), PurK (COG0026), PurP (COG1759), PurO (COG3363)
